LPS core biosynthesis in Labilibaculum manganireducens

Class: Bacterial outer membrane biogenesis. Proteins placed by automatic annotation (unreviewed entries).

Member: lipid IVA 3-deoxy-D-manno-octulosonic acid transferase (EC 2.4.99.12). Genes: BZG01_11430 (A0A2N3I7Y4)
  lipid IVA (E. coli) + CMP-3-deoxy-beta-D-manno-octulosonate = alpha-Kdo-(2->6)-lipid IVA (E. coli) + CMP + H(+) [RHEA:28066]
